A KEGG organism pathway
Organism: Baudoinia panamericana (Eukaryotes > Fungi > Ascomycetes > Dothideomycetes)
Projected from a reference pathway through KEGG orthologs, so not all of it need apply to this organism.
Only part of this genome's gene assignments is listed here.

Reaction sequence 1
1. Phosphoenolpyruvate + D-Erythrose 4-phosphate => 2-Dehydro-3-deoxy-D-arabino-heptonate 7-phosphate. Phosphoenolpyruvate + D-Erythrose 4-phosphate + H2O <=> 2-Dehydro-3-deoxy-D-arabino-heptonate 7-phosphate + Orthophosphate (R01826, EC 2.5.1.54). Catalysed by 3-deoxy-7-phosphoheptulonate synthase: BAUCODRAFT_127201, BAUCODRAFT_265469, BAUCODRAFT_73634.
2. 2-Dehydro-3-deoxy-D-arabino-heptonate 7-phosphate => 3-Dehydroquinate. 2-Dehydro-3-deoxy-D-arabino-heptonate 7-phosphate <=> 3-Dehydroquinate + Orthophosphate (R03083, EC 4.2.3.4). Catalysed by 3-dehydroquinate synthase: BAUCODRAFT_80557; pentafunctional AROM polypeptide: BAUCODRAFT_187934.
3. 3-Dehydroquinate <=> 3-Dehydroshikimate. 3-Dehydroquinate <=> 3-Dehydroshikimate + H2O (R03084, EC 4.2.1.10). Catalysed by 3-dehydroquinate dehydratase I: BAUCODRAFT_33271; 3-dehydroquinate dehydratase II: BAUCODRAFT_77582; pentafunctional AROM polypeptide: BAUCODRAFT_187934.
4. 3-Dehydroshikimate <=> Shikimate. Shikimate + NADP+ <=> 3-Dehydroshikimate + NADPH + H+ (R02413, EC 1.1.1.25). Catalysed by pentafunctional AROM polypeptide: BAUCODRAFT_187934.
5. Shikimate => Shikimate 3-phosphate. ATP + Shikimate <=> ADP + Shikimate 3-phosphate (R02412, EC 2.7.1.71). Catalysed by pentafunctional AROM polypeptide: BAUCODRAFT_187934.
6. Shikimate 3-phosphate <=> 5-O-(1-Carboxyvinyl)-3-phosphoshikimate. Phosphoenolpyruvate + Shikimate 3-phosphate <=> Orthophosphate + 5-O-(1-Carboxyvinyl)-3-phosphoshikimate (R03460, EC 2.5.1.19). Catalysed by pentafunctional AROM polypeptide: BAUCODRAFT_187934.
7. 5-O-(1-Carboxyvinyl)-3-phosphoshikimate => Chorismate. 5-O-(1-Carboxyvinyl)-3-phosphoshikimate <=> Chorismate + Orthophosphate (R01714, EC 4.2.3.5). Catalysed by chorismate synthase: BAUCODRAFT_68287.

Reaction sequence 2
1. Chorismate => Anthranilate. Chorismate + Ammonia <=> Anthranilate + Pyruvate + H2O (R00985, EC 4.1.3.27). Catalysed by anthranilate synthase component I: BAUCODRAFT_148336; anthranilate synthase / indole-3-glycerol phosphate synthase / phosphoribosylanthranilate isomerase: BAUCODRAFT_65885. Alternatively: Chorismate + L-Glutamine <=> Anthranilate + Pyruvate + L-Glutamate (R00986, EC 4.1.3.27). Catalysed by anthranilate synthase component I: BAUCODRAFT_148336; anthranilate synthase / indole-3-glycerol phosphate synthase / phosphoribosylanthranilate isomerase: BAUCODRAFT_65885.
2. Anthranilate <=> N-(5-Phospho-D-ribosyl)anthranilate. N-(5-Phospho-D-ribosyl)anthranilate + Diphosphate <=> Anthranilate + 5-Phospho-alpha-D-ribose 1-diphosphate (R01073, EC 2.4.2.18). Catalysed by anthranilate phosphoribosyltransferase: BAUCODRAFT_61420.
3. N-(5-Phospho-D-ribosyl)anthranilate <=> 1-(2-Carboxyphenylamino)-1-deoxy-D-ribulose 5-phosphate (R03509, EC 5.3.1.24). Catalysed by anthranilate synthase / indole-3-glycerol phosphate synthase / phosphoribosylanthranilate isomerase: BAUCODRAFT_65885.
4. 1-(2-Carboxyphenylamino)-1-deoxy-D-ribulose 5-phosphate <=> Indoleglycerol phosphate. 1-(2-Carboxyphenylamino)-1-deoxy-D-ribulose 5-phosphate <=> Indoleglycerol phosphate + CO2 + H2O (R03508, EC 4.1.1.48). Catalysed by anthranilate synthase / indole-3-glycerol phosphate synthase / phosphoribosylanthranilate isomerase: BAUCODRAFT_65885.
5. Indoleglycerol phosphate <=> L-Tryptophan. L-Serine + Indoleglycerol phosphate <=> L-Tryptophan + D-Glyceraldehyde 3-phosphate + H2O (R02722, EC 4.2.1.20). Catalysed by tryptophan synthase: BAUCODRAFT_527158.

Reaction sequence 3
1. Chorismate <=> Prephenate (R01715, EC 5.4.99.5). Catalysed by chorismate mutase: BAUCODRAFT_79700.
2. Prephenate => Phenylpyruvate. Prephenate <=> Phenylpyruvate + H2O + CO2 (R01373, EC 4.2.1.51). Catalysed by prephenate dehydratase: BAUCODRAFT_68711.
3. Phenylpyruvate <=> L-Phenylalanine. L-Phenylalanine + 2-Oxoglutarate <=> Phenylpyruvate + L-Glutamate (R00694, EC 2.6.1.1, 2.6.1.5, 2.6.1.57, 2.6.1.9). Catalysed by histidinol-phosphate aminotransferase: BAUCODRAFT_28993; aromatic amino acid aminotransferase I / 2-aminoadipate transaminase: BAUCODRAFT_578314; aspartate aminotransferase, cytoplasmic: BAUCODRAFT_26640; aspartate aminotransferase, mitochondrial: BAUCODRAFT_33868.

Reaction sequence 4
1. Chorismate <=> Prephenate. Reaction R01715 (BAUCODRAFT_79700), as in step 1 of reaction sequence 3.
2. Prephenate <=> 3-(4-Hydroxyphenyl)pyruvate. Prephenate + NADP+ <=> 3-(4-Hydroxyphenyl)pyruvate + CO2 + NADPH + H+ (R01730, EC 1.3.1.13). Catalysed by prephenate dehydrogenase (NADP+): BAUCODRAFT_37685.
3. 3-(4-Hydroxyphenyl)pyruvate <=> L-Tyrosine. L-Tyrosine + 2-Oxoglutarate <=> 3-(4-Hydroxyphenyl)pyruvate + L-Glutamate (R00734, EC 2.6.1.1, 2.6.1.5, 2.6.1.57, 2.6.1.9). Catalysed by histidinol-phosphate aminotransferase: BAUCODRAFT_28993; aromatic amino acid aminotransferase I / 2-aminoadipate transaminase: BAUCODRAFT_578314; aspartate aminotransferase, cytoplasmic: BAUCODRAFT_26640; aspartate aminotransferase, mitochondrial: BAUCODRAFT_33868.

Further reactions
- L-Arogenate => L-Phenylalanine. L-Arogenate <=> L-Phenylalanine + H2O + CO2 (R00691, EC 4.2.1.51). Catalysed by prephenate dehydratase: BAUCODRAFT_68711.
- 3-Dehydroshikimate => 3,4-Dihydroxybenzoate. 3-Dehydroshikimate <=> 3,4-Dihydroxybenzoate + H2O (R01627, EC 4.2.1.118). Catalysed by 3-dehydroshikimate dehydratase: BAUCODRAFT_121208.
- Quinate <=> 3-Dehydroquinate. Quinate + NAD+ <=> 3-Dehydroquinate + NADH + H+ (R01872, EC 1.1.1.24). Catalysed by quinate dehydrogenase: BAUCODRAFT_32361.

Name of this pathway: Phenylalanine, tyrosine and tryptophan biosynthesis - Baudoinia panamericana
KEGG pathway bcom00400
Class: Metabolism > Amino acid metabolism

Modules complete in this genome
- Shikimate pathway, phosphoenolpyruvate + erythrose-4P => chorismate (M00022)
- Tryptophan biosynthesis, chorismate => tryptophan (M00023)
- Phenylalanine biosynthesis, chorismate => phenylpyruvate => phenylalanine (M00024)
- Tyrosine biosynthesis, chorismate => HPP => tyrosine (M00025)
